Organism: Schrenkiella parvula
Source: MapMan bin assignment (PLAZA 5.0)

Subgroup 1 (4):
Sp4g00200, Sp3g31330, Sp1g23630, Sp7g33800

Subgroup 2 (3):
Sp2g04070, Sp2g15570, Sp6g38470

Subgroup 3 (2):
Sp5g35890, Sp7g30490

MapMan bin: RNA processing > RNA chaperone activities
Identifier: 16.7
Parent bin: RNA processing
Child terms with annotated genes: RNA processing > RNA chaperone activities > RNA chaperone (CSP) (4); RNA processing > RNA chaperone activities > RNA chaperone (RZ1) (3); RNA processing > RNA chaperone activities > RNA chaperone (LA/IRP2) (2)
